KBase model GCF_001274535.1: Arginine and proline metabolism
Organism: Leptotrichia sp. oral taxon 212
10 reactions and 8 genes.
The model file names no subsystems; reactions are grouped by the subsystem or pathway that their identifiers have in BiGG, VMH, KEGG or MetaCyc, so a group may be only a fragment of its pathway.

reaction | equation | compartment | EC | gene rule | PMID
rxn00179_c0: ATP:L-glutamate 5-phosphotransferase | ATP + L-Glutamate ⇌ ADP + L-Glutamyl 5-phosphate | cytosol | 2.7.2.11 | AMK43_RS08705 | -
rxn02373_c0: L-glutamate-5-semialdehyde:NADP+ 5-oxidoreductase (phosphorylating) | NADPH + H+ + L-Glutamyl 5-phosphate → NADP + Phosphate + L-Glutamate5-semialdehyde | cytosol | 1.2.1.41 | AMK43_RS08700 | -
rxn02374_c0: L-glutamate 5-semialdehyde dehydratase (spontaneous) | L-Glutamate5-semialdehyde → H2O + H+ + 1-Pyrroline-5-carboxylate | cytosol | - | - | -
rxn00931_c0: L-Proline:NADP+ 5-oxidoreductase | NADP + L-Proline ⇌ NADPH + 2 H+ + 1-Pyrroline-5-carboxylate | cytosol | 1.5.1.2 | AMK43_RS08695 | -
rxn00929_c0: L-Proline:NAD+ 5-oxidoreductase | NAD + L-Proline ⇌ NADH + 2 H+ + 1-Pyrroline-5-carboxylate | cytosol | 1.5.1.2 | AMK43_RS08695 | -
rxn00467_c0: L-Ornithine:2-oxo-acid aminotransferase | L-Glutamate + L-Glutamate5-semialdehyde → 2-Oxoglutarate + Ornithine | cytosol | 2.6.1.13 | - | -
rxn00469_c0: N2-Acetyl-L-ornithine amidohydrolase | H2O + N-Acetylornithine ⇌ Acetate + Ornithine | cytosol | 3.5.1.14, 3.5.1.16 | AMK43_RS06425 and AMK43_RS04720 | -
rxn01019_c0: Carbamoyl-phosphate:L-ornithine carbamoyltransferase | Ornithine + Carbamoylphosphate → Phosphate + H+ + Citrulline | cytosol | 2.1.3.3 | AMK43_RS04725 and AMK43_RS05970 | -
rxn00395_c0: L-Arginine iminohydrolase | H2O + L-Arginine ⇌ NH3 + Citrulline | cytosol | 3.5.3.6 | AMK43_RS05975 | -
rxn00470_c0: L-ornithine carboxy-lyase (putrescine-forming) | Ornithine + H+ → CO2 + Putrescine | cytosol | 4.1.1.17 | - | -

Genes: AMK43_RS08705, AMK43_RS05975, AMK43_RS08695, AMK43_RS06425, AMK43_RS04720, AMK43_RS08700, AMK43_RS04725, AMK43_RS05970